MapMan bin: RNA processing > RNA modification > mRNA polyadenylation > poly(A) RNA polymerase activity
Species: Physcomitrium patens
Database: MapMan bin assignment (MapMan store resource 542)
Identifier: 16.2.2.1
Parent bin: RNA processing > RNA modification > mRNA polyadenylation
Child terms with annotated genes: RNA processing > RNA modification > mRNA polyadenylation > poly(A) RNA polymerase activity > poly(A) RNA polymerase (2); RNA processing > RNA modification > mRNA polyadenylation > poly(A) RNA polymerase activity > regulatory protein of poly(A) RNA polymerase activity (6)

RNA processing > RNA modification > mRNA polyadenylation > poly(A) RNA polymerase activity > poly(A) RNA polymerase (2):
- pp3c18_13990v3.1
- pp3c21_9790v3.1

RNA processing > RNA modification > mRNA polyadenylation > poly(A) RNA polymerase activity > regulatory protein of poly(A) RNA polymerase activity (6):
- pp3c18_12110v3.1
- pp3c21_17360v3.1
- pp3c18_12120v3.1
- pp3c19_20770v3.1
- pp3c22_11600v3.1
- pp3c3_23400v3.1
